One subsystem of EMBL GEMs Mycobacterium hassiacum DSM 44199, a genome-scale metabolic model of Mycobacterium hassiacum DSM 44199: 5 reactions.
The model file names no subsystems; reactions are grouped by the subsystem or pathway that their identifiers have in BiGG, VMH, KEGG or MetaCyc, so a group may be only a fragment of its pathway.

1. CHOLS LPAREN ex RPAREN
   Choline sulfate [extracellular space] ⇌ Choline sulfate [periplasm]

2. Hexadecenoate transport via facilitated irreversible diffusion (extracellular to periplasm)
   Hexadecenoate (n-C16:1) [extracellular space] → Hexadecenoate (n-C16:1) [periplasm]

3. 4-hydroxyphenylacetate transport via diffusion (extracellular to periplasm)
   4-Hydroxyphenylacetate [extracellular space] ⇌ 4-Hydroxyphenylacetate [periplasm]

4. Protoheme transport irreversible out via diffusion (periplasm to extracellular)
   Protoheme [periplasm] → Protoheme [extracellular space]

5. Vanillate transport via diffusion  extracellular to periplasm
   Vanillate [extracellular space] ⇌ Vanillate [periplasm]

Subsystem: Transport, Outer Membrane